MapMan bin: External stimuli response > drought
Species: Brachypodium distachyon
Database: MapMan bin assignment (PLAZA 5.0)
Identifier: 26.5
Parent bin: External stimuli response
Child terms with annotated genes: External stimuli response > drought > stomatal closure signalling (2)

External stimuli response > drought > stomatal closure signalling (2):
LOC100833717 LOC100822860
